1926276.3 (emmamglass/ProbioticsAndWomensHealth): Purine metabolism
Organism: Actinomyces culturomici
83 reactions and 88 genes.
The model file names no subsystems; reactions are grouped by the subsystem or pathway that their identifiers have in BiGG, VMH, KEGG or MetaCyc, so a group may be only a fragment of its pathway.
Gene identifiers with a prefix, such as soo:FBF35_07070, appear to be sequence matches in KEGG and can belong to other species.

- XTP + H2O => XMP + PPi + 2 H+ in the cytosol. XTP pyrophosphohydrolase (EC 3.6.1.-, 3.6.1.19, 3.6.1.66), encoded by soo:FBF35_07070 or cst:CLOST_0588 or pbq:C3V37_07720.
- ATP + NH3 + XMP => PPi + AMP + 3 H+ + GMP in the cytosol. Gmp Synthetase (EC 6.3.4.1, 6.3.5.2), encoded by acq:AM609_14850 or aaci:ASQ49_03360 or soo:FBF35_02440 or soo:FBF35_03220.
- ATP + H+ + GMP <=> ADP + GDP in the cytosol. Guanylate Kinase (EC 2.7.4.8), encoded by pvn:A7sIIA15_03470 or acq:AM609_06865.
- H2O + GMP <=> Guanosine + Phosphate in the cytosol. 5'-AMP nucleotidase (EC 3.1.3.5), encoded by actz:CWT12_01310 or bih:BIP78_1623 or vim:GWK91_15975.
- H2O + Guanosine <=> Guanine + beta-D-Ribofuranose in the cytosol. Guanosine ribohydrolase (EC 3.2.2.1), encoded by tpy:CQ11_03010.
- Guanine + PRPP => PPi + H+ + GMP in the cytosol. Diphosphate 5-Phospho-Alpha-D-Ribosyltransferase (EC 2.4.2.22, 2.4.2.7, 2.4.2.8), encoded by syf:Synpcc7942_2454 or amy:ADJ76_02760 or apai:APAC_1710 or soo:FBF35_01575.
- Guanine + deoxyribose-1-phosphate => Phosphate + Deoxyguanosine in the cytosol. Deoxyguanosine:orthophosphate ribosyltransferase (EC 2.4.2.1, 2.4.2.4), encoded by air:NCTC12972_01242 or kra:Krad_3920 or acq:AM609_08890.
- H2O + dGTP <=> Deoxyguanosine + Triphosphate + H+ in the cytosol. dGTP triphosphohydrolase (EC 3.1.5.1), encoded by soo:FBF35_03615.
- Guanine + Ribose 1-phosphate => Phosphate + Guanosine in the cytosol. Purine Nucleoside Phosphorylase (EC 2.4.2.1, 2.4.2.15), encoded by air:NCTC12972_01242 or kra:Krad_3920 or acq:AM609_08890.
- H2O + Inosine <=> HYXN + beta-D-Ribofuranose in the cytosol. Inosinase (EC 3.2.2.1, 3.2.2.2), encoded by tpy:CQ11_03010.
- HYXN + Ribose 1-phosphate => Phosphate + Inosine in the cytosol. Inosine:Phosphate Alpha-D-Ribosyltransferase (EC 2.4.2.1, 2.4.2.15), encoded by air:NCTC12972_01242 or kra:Krad_3920 or acq:AM609_08890.
- H2O + IMP <=> Inosine + Phosphate in the cytosol. 5'-AMP nucleotidase (EC 3.1.3.5, 3.1.3.99), encoded by actz:CWT12_01310 or bih:BIP78_1623 or vim:GWK91_15975.
- H2O + H+ + Adenosine <=> NH3 + Inosine in the cytosol. Adenosine Deaminase (EC 3.5.4.4), encoded by soo:FBF35_02145.
- HYXN + deoxyribose-1-phosphate => Phosphate + Deoxyinosine in the cytosol. Deoxyinosine:orthophosphate ribosyltransferase (EC 2.4.2.1, 2.4.2.4), encoded by air:NCTC12972_01242 or kra:Krad_3920 or acq:AM609_08890.
- H2O + H+ + Deoxyadenosine <=> Deoxyinosine + NH3 in the cytosol. Deoxyadenosine Aminohydrolase (EC 3.5.4.4), encoded by soo:FBF35_02145.
- PRPP + HYXN => PPi + H+ + IMP in the cytosol. Hypoxanthine Phosphoribosyltransferase (EC 2.4.2.8), encoded by soo:FBF35_01575.
- GTP + L-Aspartate + IMP => Adenylosuccinate + Phosphate + GDP + 2 H+ in the cytosol. ADENYLOSUCCINATE-SYNTHASE-RXN (EC 6.3.4.4), encoded by soo:FBF35_01365.
- Adenylosuccinate <=> AMP + Fumarate in the cytosol. 6-N-(1,2-dicarboxyethyl)AMP AMP-lyase (EC 4.3.2.2), encoded by soo:FBF35_09995 or splu:LK06_002835.
- SAICAR <=> Fumarate + AICAR in the cytosol. 6-N-(1,2-Dicarboxyethyl)Amp Amp-Lyase (EC 4.3.2.2), encoded by soo:FBF35_09995 or splu:LK06_002835.
- 10-Formyltetrahydrofolate + AICAR <=> FAICAR + Tetrahydrofolate in the cytosol. 10-Formyltetrahydrofolate:5'-phosphoribosyl-5-amino-4- (EC 2.1.2.3), encoded by soo:FBF35_02430.
- 10-Formyltetrahydrofolate + GAR <=> H+ + Tetrahydrofolate + N-Formyl-GAR in the cytosol. Phosphoribosylglycinamide Formyltransferase (EC 2.1.2.2), encoded by saq:Sare_4198 or soo:FBF35_05525.
- N-Formyl-GAR + H2O + ATP + L-Glutamine => 5'-Phosphoribosylformylglycinamidine + ADP + Phosphate + L-Glutamate + H+ in the cytosol. Phosphoribosylformylglycinamidine Synthase (EC 6.3.5.3), encoded by opr:Ocepr_0685.
- ATP + 5'-Phosphoribosylformylglycinamidine <=> ADP + Phosphate + H+ + AIR in the cytosol. Phosphoribosylformylglycinamidine Cyclo-Ligase (EC 6.3.3.1), encoded by soo:FBF35_09550.
- AIR + ATP + H2CO3 => 5-phosphoribosyl-5-carboxyaminoimidazole + ADP + Phosphate + 2 H+ in the cytosol. 5-Amino-1-(5-Phospho-D-Ribosyl)Imidazole:Carbon-Dioxide Ligase (Adp-Forming) (EC 6.3.4.18), encoded by soo:FBF35_07880.
- FAICAR => H2O + IMP in the cytosol. IMP 1,2-hydrolase (decyclizing) (EC 2.1.2.3, 3.5.4.10), encoded by soo:FBF35_02430.
- H2O + NAD + IMP <=> NADH + H+ + XMP in the cytosol. IMP dehydrogenase (EC 1.1.1.205), encoded by ilo:IL0578 or pbf:CFX0092_A0775 or soo:FBF35_08425 or soo:FBF35_08410 or ahe:Arch_1179.
- H2O + ATP + L-Glutamine + XMP => PPi + AMP + L-Glutamate + 3 H+ + GMP in the cytosol. GMP synthase (EC 6.3.5.2), encoded by acq:AM609_14850 or aaci:ASQ49_03360 or soo:FBF35_02440 or soo:FBF35_03220.
- H2O + XMP => Xanthosine + Phosphate in the cytosol. Xanthosine 5'-Phosphate Phosphohydrolase (EC 3.1.3.5), encoded by actz:CWT12_01310 or bih:BIP78_1623 or vim:GWK91_15975.
- H2O + Xanthosine <=> D-Ribose + XAN in the cytosol. RXN0-363 (EC 3.2.2.1, 3.2.2.8), encoded by tpy:CQ11_03010.
- XAN + PRPP => PPi + H+ + XMP in the cytosol. Xmp:Pyrophosphate Phosphoribosyltransferase (EC 2.4.2.22, 2.4.2.8), encoded by apai:APAC_1710 or soo:FBF35_01575.
- XAN + Ribose 1-phosphate => Phosphate + Xanthosine in the cytosol. Xanthosine:Orthophosphate Ribosyltransferase (EC 2.4.2.-, 2.4.2.1), encoded by air:NCTC12972_01242 or kra:Krad_3920 or acq:AM609_08890.
- H2O + H+ + Adenine <=> NH3 + HYXN in the cytosol. Adenine aminohydrolase (EC 3.5.4.2), encoded by amy:ADJ76_04270.
- H2O + Adenosine <=> Adenine + beta-D-Ribofuranose in the cytosol. N-Ribosyladenine Ribohydrolase (EC 3.2.2.1, 3.2.2.7), encoded by tpy:CQ11_03010.
- Adenine + PRPP => PPi + AMP + H+ in the cytosol. ADENPRIBOSYLTRAN-RXN (EC 2.4.2.7, 2.4.2.8), encoded by syf:Synpcc7942_2454 or amy:ADJ76_02760 or soo:FBF35_01575.
- Phosphate + Adenosine <=> Adenine + Ribose 1-phosphate in the cytosol. Purine Nucleoside Phosphorylase (EC 2.4.2.1), encoded by air:NCTC12972_01242 or kra:Krad_3920 or acq:AM609_08890.
- Adenine + deoxyribose-1-phosphate => Phosphate + Deoxyadenosine in the cytosol. Deoxyadenosine:orthophosphate ribosyltransferase (EC 2.4.2.1), encoded by air:NCTC12972_01242 or kra:Krad_3920 or acq:AM609_08890.
- H2O + AMP <=> alpha-D-Ribose 5-phosphate + Adenine in the cytosol. Amp Phosphoribohydrolase (EC 3.2.2.4), encoded by prj:NCTC6933_03169.
- GTP + H2O => GMP + PPi + 2 H+ in the cytosol. GTP diphosphohydrolase (diphosphate-forming) (EC 3.6.1.19, 3.6.1.8), encoded by soo:FBF35_07070 or cst:CLOST_0588 or pbq:C3V37_07720.
- ADP + 2 H+ + Carbamoylphosphate => CO2 + NH3 + ATP in the cytosol. ATP:carbamate phosphotransferase (EC 2.7.2.2), encoded by clo:HMPREF0868_0361.
- ATP => cAMP + PPi + H+ in the cytosol. Adenylate Cyclase, Nucleus (EC 4.6.1.1), encoded by len:LEP3755_10520 or lfs:HFV01_24045 or aba:Acid345_2395 or amy:ADJ76_01290 or rhl:LPU83_pLPU83d0820 or rrs:RoseRS_2694 or oxy:HCG48_15465 or llu:AKJ09_08681 or rga:RGR602_CH00817 or sok:D0B54_19505 or fre:Franean1_6440.
- H2O + cAMP => AMP + H+ in the cytosol. Adenosine 3',5'-Phosphate 5'-Nucleotidohydrolase, Nucleus (EC 3.1.4.17, 3.1.4.53), encoded by rfs:C1I64_15250 or ccoh:SAMEA4530647_0482.
- GTP => cGMP + PPi + H+ in the cytosol. Guanylate Cyclase, Nucleus (EC 4.6.1.1, 4.6.1.2), encoded by len:LEP3755_10520 or lfs:HFV01_24045 or aba:Acid345_2395 or amy:ADJ76_01290 or rhl:LPU83_pLPU83d0820 or rrs:RoseRS_2694 or oxy:HCG48_15465 or llu:AKJ09_08681 or rga:RGR602_CH00817 or sok:D0B54_19505 or fre:Franean1_6440.
- (S)-(+)-allantoin + H2O => Allantoate + H+ in the cytosol. Allantoinase (EC 3.5.2.5), encoded by pts:CUJ90_09885.
- ATP + GTP <=> Guanosine 5'-triphosphate,3'-diphosphate + AMP + 2 H+ in the cytosol. Gtp Diphosphokinase (EC 2.7.6.5), encoded by chrm:FYK34_02505 or avc:NCTC10951_02482 or soo:FBF35_05775.
- H2O + Guanosine 5'-triphosphate,3'-diphosphate => Guanosine 3',5'-bis(diphosphate) + Phosphate + H+ in the cytosol. Guanosine-5'-Triphosphate,3'-Diphosphate Pyrophosphatase (EC 3.6.1.11, 3.6.1.40), encoded by teh:GKE56_16120 or amy:ADJ76_01065.
- H2O + Guanosine 3',5'-bis(diphosphate) => PPi + GDP in the cytosol. Guanosine-3',5'-bis(diphosphate) 3'-pyrophosphohydrolase (EC 3.1.7.2), encoded by soo:FBF35_05775.
- APS + PPi => Sulfate + ATP in the cytosol. Sulfate Adenylyltransferase (EC 2.7.7.4), encoded by cdq:BOQ54_18705 or pmob:HG718_01310 or nde:NIDE0411 or brc:BCCGELA001_32535 or azz:DEW08_13305.
- ATP + APS <=> 3-phosphoadenylylsulfate + ADP + H+ in the cytosol. Adenylylsulfate Kinase (EC 2.7.1.25), encoded by cdq:BOQ54_18705 or pmob:HG718_01310 or nde:NIDE0411 or brc:BCCGELA001_32535 or azz:DEW08_13305.
- GDP + trdrd <=> dGDP + H2O + trdox in the cytosol. 2'-Deoxyguanosine 5'-diphosphate:oxidized-thioredoxin (EC 1.17.4.1), encoded by mkr:MKOR_38700 or jpo:G7058_09485 or soo:FBF35_00715 or soo:FBF35_00560.
- ATP + H+ + dGMP <=> ADP + dGDP in the cytosol. Dgmp Phosphotransferase (EC 2.7.4.12, 2.7.4.8), encoded by pvn:A7sIIA15_03470 or acq:AM609_06865.
- ATP + dGDP <=> ADP + dGTP in the cytosol. Dgdp Phosphotransferase (EC 2.7.4.6), encoded by soo:FBF35_06165.
- dGTP + H2O => dGMP + PPi + 2 H+ in the cytosol. 2'-Deoxyguanosine 5'-triphosphate diphosphohydrolase (EC 3.6.1.-, 3.6.1.19), encoded by soo:FBF35_07070 or cst:CLOST_0588 or pbq:C3V37_07720.
- H2O + dGMP => Phosphate + Deoxyguanosine in the cytosol. 2'-Deoxyguanosine 5'-monophosphate phosphohydrolase (EC 3.1.3.5), encoded by actz:CWT12_01310 or bih:BIP78_1623 or vim:GWK91_15975.
- Phosphoenolpyruvate + H+ + dGDP <=> Pyruvate + dGTP in the cytosol. dATP:pyruvate O2-phosphotransferase (EC 2.7.1.40), encoded by soo:FBF35_05625.
- GDP + Phosphoenolpyruvate + H+ <=> Pyruvate + GTP in the cytosol. GTP:pyruvate 2-O-phosphotransferase (EC 2.7.1.40), encoded by soo:FBF35_05625.
- Phosphoenolpyruvate + H+ + dADP <=> Pyruvate + dATP in the cytosol. dATP:pyruvate 2-O-phosphotransferase (EC 2.7.1.40), encoded by soo:FBF35_05625.
- ATP + dADP <=> dATP + ADP in the cytosol. Dadp Phosphotransferase (EC 2.7.4.6), encoded by soo:FBF35_06165.
- ADP + trdrd <=> dADP + H2O + trdox in the cytosol. 2'-Deoxyadenosine 5'-diphosphate:oxidized-thioredoxin (EC 1.17.4.1), encoded by mkr:MKOR_38700 or jpo:G7058_09485 or soo:FBF35_00715 or soo:FBF35_00560.
- ATP + H+ + dAMP <=> ADP + dADP in the cytosol. Atp:Damp Phosphotransferase (EC 2.7.4.11, 2.7.4.3), encoded by amy:ADJ76_00440.
- H2O + ATP => ADP + Phosphate + H+ in the cytosol. 3.6.4.9-RXN (EC 3.6.1.15, 3.6.1.3, 3.6.1.5), encoded by ess:ATZ33_14980 or mkn:MKAN_28595 or ank:AnaeK_3584 or aaxa:NCTC10138_00241 or soo:FBF35_10040 or psl:Psta_3528.
- 5-Amino-4-imidazolecarboxyamide + PRPP => AICAR + PPi + H+ in the cytosol. 1-(5'-Phosphoribosyl)-5-Amino-4-Imidazolecarboxamide:Pyrophosphate Phosphoribosyltransferase (EC 2.4.2.7), encoded by syf:Synpcc7942_2454 or amy:ADJ76_02760.
- H2O + AMP => Adenosine + Phosphate in the cytosol. 5'-Nucleotidase (EC 3.1.3.5), encoded by actz:CWT12_01310 or bih:BIP78_1623 or vim:GWK91_15975.
- dAMP + H2O => Deoxyadenosine + Phosphate in the cytosol. 2'-Deoxyadenosine 5'-monophosphate phosphohydrolase (EC 3.1.3.5), encoded by actz:CWT12_01310 or bih:BIP78_1623 or vim:GWK91_15975.
- ATP + APS => Sulfate + H+ + AppppA in the cytosol. APS:ATP adenylyltransferase (EC 2.7.7.53), encoded by amy:ADJ76_02620 or tga:TGAM_2041.
- AppppA + H2O <=> ATP + AMP + H+ in the cytosol. P1,P4-Bis(5'-Adenosyl)-Tetraphosphate Adenylohydrolase (EC 3.6.1.17, 3.6.1.61), encoded by tco:Theco_2395 or dge:Dgeo_1007.
- ATP + ADP => Phosphate + H+ + AppppA in the cytosol. ADP:ATP adenylyltransferase (EC 2.7.7.53), encoded by amy:ADJ76_02620 or tga:TGAM_2041.
- ADPribose + H2O => AMP + 2 H+ + ribose-5-phosphate in the cytosol. Adp-Ribose Pyrophosphatase (EC 3.6.1.-, 3.6.1.13, 3.6.1.21), encoded by dku:Desku_1218 or taq:TO73_0842.
- 5-Hydroxy-2-oxo-4-ureido-2,5-dihydro-1H-imidazole-5-carboxylate + H+ => Allantoin + CO2 in the cytosol. Allantoin Synthetase (EC 4.1.1.-), encoded by azz:DEW08_20415.
- 5'-Phosphoribosyl-4-carboxy-5-aminoimidazole + ATP + L-Aspartate => ADP + Phosphate + 2 H+ + SAICAR in the cytosol. Phosphoribosylaminoimidazole-Succinocarboxamide Synthetase (EC 6.3.2.6), encoded by pra:PALO_01055 or soo:FBF35_09395.
- H2O + L-Glutamine + PRPP => PPi + L-Glutamate + H+ + 5-Phosphoribosylamine in the cytosol. Glutamine Ribosylpyrophosphate 5-Phosphate Amidotransferase (EC 2.4.2.14), encoded by soo:FBF35_09555.
- 5-Phosphoribosylamine + ATP + Glycine => GAR + ADP + Phosphate + H+ in the cytosol. Phosphoribosylglycinamide Synthetase (EC 6.3.4.13), encoded by soo:FBF35_09400.
- ATP + AMP + H+ <=> 2 ADP in the cytosol. Adenylokinase (EC 2.7.4.3), encoded by amy:ADJ76_00440.
- ATP + IDP <=> ADP + ITP in the cytosol. ATP:IDP phosphotransferase (EC 2.7.4.6), encoded by soo:FBF35_06165.
- ITP + H2O => IMP + PPi + 2 H+ in the cytosol. Inosine 5'-triphosphate pyrophosphohydrolase (EC 3.6.1.-, 3.6.1.19, 3.6.1.8), encoded by soo:FBF35_07070 or cst:CLOST_0588 or pbq:C3V37_07720.
- =>. ATP:ADP phosphatransferase, encoded by soo:FBF35_06165. Closed in the default model.
- ATP + GDP <=> ADP + GTP in the cytosol. Gdp Phosphotransferase (EC 2.7.4.6), encoded by soo:FBF35_06165.
- dIDP + ATP <=> dITP + ADP in the cytosol. Atp:Didp Phosphotransferase (EC 2.7.4.6), encoded by soo:FBF35_06165.
- H2O + dITP => dIMP + PPi + 2 H+ in the cytosol. 2'-Deoxyinosine-5'-triphosphate pyrophosphohydrolase (EC 3.6.1.-, 3.6.1.19), encoded by soo:FBF35_07070 or cst:CLOST_0588 or pbq:C3V37_07720.
- 5'-Phosphoribosyl-4-carboxy-5-aminoimidazole => H+ + 5-phosphoribosyl-5-carboxyaminoimidazole in the cytosol. 5-carboxyamino-1-(5-phospho-D-ribosyl)imidazole carboxymutase (EC 5.4.99.18), encoded by soo:FBF35_07875.
- 2',3'-Cyclic GMP + H2O <=> Gp + H+ in the cytosol. 2',3'-Cyclic GMP 3'-nucleotidohydrolase (EC 3.1.4.16), encoded by vim:GWK91_15975.
- H2O + Gp => Phosphate + Guanosine in the cytosol. 3'-nucleotidase (GMP) (EC 3.1.3.6), encoded by vim:GWK91_15975.
- 2',3'-Cyclic AMP + H2O <=> 3'-AMP + H+ in the cytosol. 2',3'-Cyclic AMP 3'-nucleotidohydrolase (EC 3.1.4.16), encoded by vim:GWK91_15975.
- H2O + 3'-AMP => Phosphate + Adenosine in the cytosol. 3'-Adenosine monophosphate phosphohydrolase (EC 3.1.3.6), encoded by vim:GWK91_15975.